MapMan bin: Cytoskeleton organisation > microtubular network > Kinesin microtubule-based motor protein activities > motor protein (Kinesin-12)
Species: Lonicera japonica
Database: MapMan bin assignment (PLAZA 5.0)
Identifier: 20.1.3.10
Parent bin: Cytoskeleton organisation > microtubular network > Kinesin microtubule-based motor protein activities

Genes assigned to this bin (6):
Lj1A884G88, Lj3A357T49, Lj3C375T8, Lj6A347T39, Lj6C699T8, Lj9C361T16
